Organism: Zea mays
Source: MapMan bin assignment (PLAZA 5.0)

Genes assigned to this bin (15):
LOC100125659, LOC100274005, LOC100274125, LOC100381832, LOC103635154, LOC103637972, LOC103642016, LOC103645927, LOC103646012, LOC103648828, LOC109941151, LOC109941983, LOC542680, Zm00001eb314440, Zm00001eb428300

MapMan bin: Solute transport > primary active transport > ABC superfamily > ABC1 family > subfamily ABCC transporter
Identifier: 24.1.3.1.2
Parent bin: Solute transport > primary active transport > ABC superfamily > ABC1 family
